Organism: Micromonas commoda
Source: MapMan bin assignment (PLAZA 5.0)

Subunit beta (1):
MCO07G642

Subunit gamma (1):
MCO01G312

Subunit delta (1):
MCO15G059

Subunit zeta (1):
MCO13G132

MapMan bin: Vesicle trafficking > Golgi-ER retrograde trafficking > Coat protein I (COPI) coatomer machinery > coat protein complex > cargo adaptor F-subcomplex
Identifier: 22.2.1.1.4
Parent bin: Vesicle trafficking > Golgi-ER retrograde trafficking > Coat protein I (COPI) coatomer machinery > coat protein complex
Child terms with annotated genes: Vesicle trafficking > Golgi-ER retrograde trafficking > Coat protein I (COPI) coatomer machinery > coat protein complex > cargo adaptor F-subcomplex > subunit beta (1); Vesicle trafficking > Golgi-ER retrograde trafficking > Coat protein I (COPI) coatomer machinery > coat protein complex > cargo adaptor F-subcomplex > subunit gamma (1); Vesicle trafficking > Golgi-ER retrograde trafficking > Coat protein I (COPI) coatomer machinery > coat protein complex > cargo adaptor F-subcomplex > subunit delta (1); Vesicle trafficking > Golgi-ER retrograde trafficking > Coat protein I (COPI) coatomer machinery > coat protein complex > cargo adaptor F-subcomplex > subunit zeta (1)
